Folate biosynthesis in Lysobacter capsici 55
Subsystem of EMBL GEMs Lysobacter capsici 55, a genome-scale metabolic model of Lysobacter capsici 55. It holds 3 reactions and 2 genes.
The model file names no subsystems; reactions are grouped by the subsystem or pathway that their identifiers have in BiGG, VMH, KEGG or MetaCyc, so a group may be only a fragment of its pathway.

- Dihydroneopterin → Glycolaldehyde + 2 Amino 4 hydroxy 6 hydroxymethyl 7 8 dihydropteridine in the cytosol. Dihydroneopterin aldolase, no gene assigned.
- 4-Aminobenzoate + 2 Amino 4 hydroxy 6 hydroxymethyl 7 8 dihydropteridine → Dihydropteroate + H2O in the cytosol. Dihydropteroate synthase, encoded by WP_057922181.1.
- Chorismate + Ammonium → 4-amino-4-deoxychorismate + H2O in the cytosol. PABB (EC 2.6.1.85), encoded by WP_057923303.1.